One subsystem of Minicystis-rosea (paromita98/RECONSTRUCTION-OF-GENOME-SCALE-METABOLIC-MODEL), a genome-scale metabolic model of Minicystis rosea: 16 reactions and 2 genes.

1. cellobiose glucohydrolase, EC 3.2.1.21
   H2O + CELB => 2 beta-D-Glucose  (cytosol)
   Genes: NZ_CP016211_1_3885869_3887206

2. cellobiose glucohydrolase, EC 3.2.1.21
   H2O + CELB => 2 D-Glucose  (cytosol)
   Genes: NZ_CP016211_1_3885869_3887206

3. beta-glucosidase (methyl-alpha-D-glucoside), EC 3.2.1.21
   H2O + alpha-Methyl-D-glucoside <=> D-Glucose + Methanol  (cytosol)
   Genes: NZ_CP016211_1_3885869_3887206

4. beta-glucosidase, EC 3.2.1.21
   H2O + beta-Methylglucoside <=> D-Glucose + Methanol  (cytosol)
   Genes: NZ_CP016211_1_3885869_3887206

5. beta-D-Glucosyl-2-coumarinate glucohydrolase, EC 3.2.1.21
   H2O + beta-D-Glucosyl-2-coumarinate => D-Glucose + 2-Coumarinate  (cytosol)
   Genes: NZ_CP016211_1_3885869_3887206

6. Acyl-CoA hydrolase, EC 3.1.2.20
   H2O + Acyl-CoA => 2 H+ + CoA + Carboxylic acid  (cytosol)
   Genes: NZ_CP016211_1_10977574_10978386

7. D-Glucoside glucohydrolase, EC 3.2.1.21
   H2O + D-Glucoside => D-Glucose + ROH  (cytosol)
   Genes: NZ_CP016211_1_3885869_3887206

8. Cyanoglycoside glucohydrolase, EC 3.2.1.21
   H2O + Cyanoglycoside => D-Glucose + Cyanohydrin  (cytosol)
   Genes: NZ_CP016211_1_3885869_3887206

9. cellobiose glucohydrolase, EC 3.2.1.21
   H2O + beta-Cellobiose => 2 beta-D-Glucose  (cytosol)
   Genes: NZ_CP016211_1_3885869_3887206

10. cellobiose glucohydrolase, EC 3.2.1.21
   H2O + alpha-Cellobiose => 2 ALPHA-D-GLUCOSE  (cytosol)
   Genes: NZ_CP016211_1_3885869_3887206

11. Cyanoglycoside glucohydrolase, EC 3.2.1.21
   H2O + Cyanoglycoside => beta-D-Glucose + Cyanohydrin  (cytosol)
   Genes: NZ_CP016211_1_3885869_3887206

12. Cyanoglycoside glucohydrolase, EC 3.2.1.21
   H2O + Cyanoglycoside => Cyanohydrin + ALPHA-D-GLUCOSE  (cytosol)
   Genes: NZ_CP016211_1_3885869_3887206

13. beta-D-Glucosyl-2-coumarinate glucohydrolase, EC 3.2.1.21
   H2O + beta-D-Glucosyl-2-coumarinate => beta-D-Glucose + 2-Coumarinate  (cytosol)
   Genes: NZ_CP016211_1_3885869_3887206

14. beta-D-Glucosyl-2-coumarinate glucohydrolase, EC 3.2.1.21
   H2O + beta-D-Glucosyl-2-coumarinate => 2-Coumarinate + ALPHA-D-GLUCOSE  (cytosol)
   Genes: NZ_CP016211_1_3885869_3887206

15. 1,4-beta-D-Glucan glucohydrolase, EC 3.2.1.21
   H2O + Cellulose => beta-D-Glucose  (cytosol)
   Genes: NZ_CP016211_1_3885869_3887206

16. Extracellular cellulose degradation, EC 3.2.1.21
   499 H2O + Cellulose-e0 => 500 D-Glucose  (extracellular space)
   Genes: NZ_CP016211_1_3885869_3887206

Subsystem: firefly bioluminescence